Pathway: Spliceosome - Purpureocillium takamizusanense
KEGG pathway ptkz03040
Organism: Purpureocillium takamizusanense (Eukaryotes > Fungi > Ascomycetes > Sordariomycetes)
The steps and any description are KEGG's general ones. This genome's genes are matched to them by orthology.
Class: Genetic Information Processing > Transcription

[Genes]
BBP1 (JDV02_004080): Branchpoint-bridging protein [K13095]
JDV02_001103: uncharacterized protein [K12836]
JDV02_001237: uncharacterized protein [K12837]
PRP5 (JDV02_007099): RNA helicase [K12811; EC 5.6.2.7]
SUB2 (JDV02_010120): RNA helicase [K12812; EC 5.6.2.7]
PRP28 (JDV02_001113): RNA helicase [K12858; EC 5.6.2.7]
brr2 (JDV02_001643): RNA helicase [K12854; EC 5.6.2.6]
JDV02_008989: uncharacterized protein [K12852]
JDV02_007229: RNA helicase [K12813; EC 5.6.2.6]
spp2 (JDV02_007420): DNA primase large subunit Spp2 [K28512]
CWC25 (JDV02_004687): RNA-splicing factor [K28450]
cwf16 (JDV02_005326): Pre-mRNA-splicing factor cwf16 [K28527]
PRP16 (JDV02_001345): RNA helicase [K12815; EC 5.6.2.6]
JDV02_009493: uncharacterized protein [K12816]
JDV02_002760: uncharacterized protein [K12817]
SLU7 (JDV02_010151): mRNA splicing protein [K12819]
PRP22 (JDV02_003220): RNA helicase [K12818; EC 5.6.2.6]
PRP43 (JDV02_006042): RNA helicase [K12820; EC 5.6.2.6]
smb1 (JDV02_007042): Small nuclear ribonucleoprotein-associated protein B [K11086]
smd1 (JDV02_001227): Sm snRNP core protein Smd1 [K11087]
SMD2 (JDV02_005069): mRNA splicing protein [K11096]
SMD3 (JDV02_004872): small nuclear ribonucleoprotein Sm D3 [K11088]
JDV02_002942: uncharacterized protein [K11097]
JDV02_006790: uncharacterized protein [K11098]
JDV02_009173: uncharacterized protein [K11099]
JDV02_000743: uncharacterized protein [K11093]
YHC1 (JDV02_006782): U1 small nuclear ribonucleoprotein C [K11095]
PRP40 (JDV02_001178): U1 snRNP protein [K12821]
DBP2 (JDV02_003608): RNA helicase [K12823; EC 5.6.2.7]
LEA1 (JDV02_007926): U2 snRNP complex subunit [K11092]
JDV02_007184: uncharacterized protein [K11094]
PRP21 (JDV02_008076): SF3a splicing factor complex subunit [K12825]
sap62 (JDV02_001617): CWF complex protein sap62 [K12826]
sap61 (JDV02_004793): DNA ligase (ATP) [K12827]
prp10 (JDV02_001239): U2 snRNP component prp10 [K12828]
JDV02_002659: uncharacterized protein [K12829]
RSE1 (JDV02_000812): pre-mRNA-splicing factor rse1 [K12830]
sap49 (JDV02_005147): Spliceosome-associated protein 49 [K12831]
JDV02_010066: uncharacterized protein [K12832]
JDV02_001478: uncharacterized protein [K12833]
ini1 (JDV02_000923): Pre-mRNA-splicing factor ini1 [K12834]
JDV02_008584: uncharacterized protein [K12839]
JDV02_006840: uncharacterized protein [K12840]
JDV02_008498: uncharacterized protein [K12842]
LSM2 (JDV02_001246): U6 snRNA-associated Sm-like protein LSm2 [K12621]
LSM3 (JDV02_003567): U4/U6-U5 snRNP complex subunit lsm3 [K12622]
JDV02_007945: uncharacterized protein [K12623]
LSM5 (JDV02_005134): RNA-binding protein lsm5 [K12624]
LSM6 (JDV02_001355): U4/U6-U5 snRNP complex subunit lsm6 [K12625]
lsm7 (JDV02_008322): U6 snRNP-associated protein Lsm7 [K12626]
JDV02_001366: uncharacterized protein [K12627]
prp3 (JDV02_002695): U4/U5/U6 small nuclear ribonucleoprotein prp3 [K12843]
JDV02_001368: uncharacterized protein [K12662]
CYP3 (JDV02_009332): Peptidylprolyl isomerase [K09567; EC 5.2.1.8]
PRP31 (JDV02_001753): U4/U6-U5 snRNP complex subunit prp31 [K12844]
SNU13 (JDV02_004421): RNA binding protein snu13 [K12845]
prp1 (JDV02_006865): U4/U6 X U5 tri-snRNP complex subunit Prp1 [K12855]
PRP8 (JDV02_002763): pre-mRNA-splicing factor 8 [K12856]
JDV02_002014: uncharacterized protein [K12857]
TXNL4A (JDV02_000257): Thioredoxin-like 4A [K12859]
ubp10 (JDV02_005097): Ubiquitin carboxyl-terminal hydrolase 10 [K12847]
JDV02_006213: uncharacterized protein [K11984]
JDV02_000387: uncharacterized protein [K12849]
JDV02_008759: RING-type E3 ubiquitin transferase [K10599; EC 2.3.2.27]
CEF1 (JDV02_007766): Pre-mRNA-splicing factor cef1 [K12860]
JDV02_002234: uncharacterized protein [K12861]
PRP46 (JDV02_001793): pre-mRNA-splicing factor prp46 [K12862]
CWC15_2 (JDV02_007428): complexed with cef1p [K12863]
JDV02_001867: uncharacterized protein [K12864]
SSA2 (JDV02_006306): Hsp70 chaperone [K03283]
SSB1 (JDV02_009381): Heat shock protein ssb1 [K03283]
PRP45 (JDV02_004996): mRNA splicing protein [K06063]
SYF1 (JDV02_006464): pre-mRNA-splicing factor syf1 [K12867]
syf2 (JDV02_000914): Pre-mRNA-splicing factor SYF2 [K12868]
CLF1 (JDV02_001754): NineTeen Complex (NTC) component [K12869]
ISY1 (JDV02_000324): NineTeen Complex (NTC) component [K12870]
cyp1 (JDV02_009840): Peptidylprolyl isomerase [K12733; EC 5.2.1.8]
JDV02_006730: uncharacterized protein [K12871]
SLT11 (JDV02_008054): Pre-mRNA-splicing factor slt11 [K12872]
BUD31 (JDV02_001024): Component of the SF3b subcomplex of the U2 snRNP [K12873]
JDV02_007525: uncharacterized protein [K12874]
CWC26 (JDV02_006486): Pre-mRNA-splicing factor cwc26 [K13106]
cwf29 (JDV02_000476): RNA-binding protein Cwf29 [K13107]
JDV02_004003: uncharacterized protein [K13108]
FAL1 (JDV02_004794): RNA helicase [K13025; EC 5.6.2.7]
RBM8A (JDV02_008931): RNA-binding protein 8A [K12876]
MNH1 (JDV02_005411): Protein mago nashi [K12877]
JDV02_007524: uncharacterized protein [K12878]
RLR1 (JDV02_003072): THO2 plays a role in transcriptional elongation [K12879]
JDV02_001743: uncharacterized protein [K12880]
JDV02_001109: uncharacterized protein [K12881]
YRA1 (JDV02_005999): RNA-binding RNA annealing protein [K12881]
JDV02_007057: uncharacterized protein [K13174]
cbc1 (JDV02_005163): Nuclear cap-binding protein subunit 1 [K12882]
CBC2 (JDV02_007450): nuclear cap binding complex subunit [K12883]
